Organism: Solanum lycopersicum
Source: MapMan bin assignment (MapMan store resource 539)

Genes assigned to this bin (9):
Solyc08g065810, Solyc02g078790, LOC101266484, Solyc02g081010, LOC101265193, LOC101260929, Solyc08g065820, Solyc09g091490, Solyc03g083240

MapMan bin: Chromatin organisation > post-translational histone modification > histone methylation > JmjC-domain histone demethylase activities > histone demethylase (KDM3)
Identifier: 12.3.1.4.2
Parent bin: Chromatin organisation > post-translational histone modification > histone methylation > JmjC-domain histone demethylase activities
